A KEGG organism pathway
Organism: Providencia huaxiensis (Prokaryotes > Bacteria > Enterobacteria > Providencia)
Derived from the reference map by orthology, which does not show that the pathway is active here.

Interactions and regulation (reference wiring, genes placed by orthology)
Key: -> activation, -| inhibition, => induced expression, =| repressed expression, --- binding, -+- dissociation, ..> indirect effect, -/- lost interaction, ... state change.
Sulfate/Thiosulfate is linked to the complex of cysA + cysW + cysT + CYG50_02180 [cysP] (relation type not given)
Orthophosphate is linked to the complex of pstB + pstA + pstC + pstS (relation type not given)
Alkanesulfonate is linked to the complex of CYG50_14155 [ssuB] + CYG50_14150 [ssuC] + CYG50_14160 [ssuA] (relation type not given)
L-Arginine is linked to the complex of artP + artQ + artM + CYG50_09680 [artI] (relation type not given)
L-Glutamate/L-Aspartate is linked to the complex of CYG50_10555 [gltL] + CYG50_10545 [gltJ] + gltK + CYG50_10540 [gltI] (relation type not given)
Spermidine/Putrescine is linked to the complex of potA + potB + potC + potD (relation type not given)
Thiamine is linked to the complex of thiQ + thiP + CYG50_20565 [thiB] (relation type not given)
Fe3+ is linked to the complex of CYG50_01915 [afuC] + CYG50_01920 [afuB] + CYG50_01925 [afuA] (relation type not given)
Molybdate is linked to the complex of modF + modC + modB + modA (relation type not given)
Lipoprotein is linked to the complex of lolD + lolC/lolE (relation type not given)
2-Aminoethylphosphonate is linked to the complex of phnV + phnT + CYG50_18380 [phnS] + phnU (relation type not given)
Lipopolysaccharide is linked to the complex of lptB + lptG + lptF (relation type not given)
Heme is linked to the complex of ccmA + ccmB + CYG50_22235 [ccmC] (relation type not given)
Betaine/Choline/L-Proline is linked to the complex of proV + proW + proX (relation type not given)
L-Valine/L-Leucine/L-Isoleucine is linked to the complex of livF + CYG50_19595 [livG] + CYG50_19590 [livM] + livH + CYG50_19580 [livK] (relation type not given)
D-Methionine is linked to the complex of metN/CYG50_02350 [metN] + metI/CYG50_02345 [metI] + CYG50_02365 [metQ]/CYG50_20905 [metQ] (relation type not given)
Oligopeptide is linked to the complex of CYG50_04780 [oppF] + CYG50_04775 [oppD] + oppC + oppB + oppA/CYG50_04755 [oppA] (relation type not given)
Dipeptide/Heme/5-Aminolevulinate is linked to the complex of CYG50_14585 [dppF] + dppD + dppC + dppB + CYG50_14605 [dppA] (relation type not given)
Phospholipid is linked to the complex of mlaF + mlaE + mlaC + mlaD + mlaB (relation type not given)
Vitamin B12 is linked to the complex of CYG50_07565 [btuD] + btuC + btuF (relation type not given)
Zinc cation is linked to the complex of znuC + znuB + znuA (relation type not given)
Fe2+/Manganese is linked to the complex of CYG50_07875 [sitB] + CYG50_07885 [sitD] + CYG50_07880 [sitC] + CYG50_07870 [sitA] (relation type not given)
AI-2/D-Ribose/D-Xylose is linked to the complex of rbsA/CYG50_11340 [rbsA] + rbsC/CYG50_11345 [rbsC] + rbsB/CYG50_11335 [rbsB] (relation type not given)
Biotin is linked to the complex of CYG50_03975 [ecfT] + CYG50_03970 [ecfA1] + CYG50_03965 [ecfA2] (relation type not given)

Genes
CYG50_02180: sulfate ABC transporter substrate-binding protein [K02048]
CYG50_17010: sulfate ABC transporter substrate-binding protein [K23163]
cysT (CYG50_02185): sulfate/thiosulfate ABC transporter permease CysT [K02046]
cysW (CYG50_02190): sulfate/thiosulfate ABC transporter permease CysW [K02047]
cysA (CYG50_02195): sulfate/thiosulfate ABC transporter ATP-binding protein CysA [K02045; EC 7.3.2.3]
CYG50_14160: PhnD/SsuA/transferrin family substrate-binding protein [K15553]
CYG50_14150: ABC transporter permease [K15554]
CYG50_14155: ABC transporter ATP-binding protein [K15555; EC 7.6.2.14]
modA (CYG50_10170): molybdate ABC transporter substrate-binding protein [K02020]
modB (CYG50_10165): molybdate ABC transporter permease subunit [K02018]
modC (CYG50_10160): molybdenum ABC transporter ATP-binding protein ModC [K02017; EC 7.3.2.5]
modF (CYG50_10190): molybdate ABC transporter ATP-binding protein ModF [K05776]
CYG50_01925: ABC transporter substrate-binding protein [K02012]
CYG50_01920: iron ABC transporter permease [K02011]
CYG50_01915: ferric ABC transporter ATP-binding protein [K02010; EC 7.2.2.7]
CYG50_20565: thiamine ABC transporter substrate binding subunit [K02064]
thiP (CYG50_20560): thiamine/thiamine pyrophosphate ABC transporter permease ThiP [K02063]
thiQ (CYG50_20555): thiamine ABC transporter ATP-binding protein ThiQ [K02062; EC 7.6.2.15]
potD (CYG50_19225): spermidine/putrescine ABC transporter substrate-binding protein PotD [K11069]
potC (CYG50_19220): spermidine/putrescine ABC transporter permease PotC [K11070]
potB (CYG50_19215): spermidine/putrescine ABC transporter permease PotB [K11071]
potA (CYG50_19210): spermidine/putrescine ABC transporter ATP-binding protein PotA [K11072; EC 7.6.2.11]
CYG50_18380: 2-aminoethylphosphonate ABC transporter substrate-binding protein [K11081]
phnV (CYG50_18365): 2-aminoethylphosphonate ABC transport system, membrane component PhnV [K11082]
phnU (CYG50_18370): 2-aminoethylphosphonate ABC transporter permease subunit [K11083]
phnT (CYG50_18375): 2-aminoethylphosphonate ABC transport system ATP-binding subunit PhnT [K11084]
proX (CYG50_10670): glycine betaine/L-proline ABC transporter substrate-binding protein ProX [K02002]
proW (CYG50_10665): glycine betaine/L-proline ABC transporter permease ProW [K02001]
proV (CYG50_10660): glycine betaine/L-proline ABC transporter ATP-binding protein ProV [K02000; EC 7.6.2.9]
mlaC (CYG50_19890): phospholipid-binding protein MlaC [K07323]
mlaD (CYG50_19885): outer membrane lipid asymmetry maintenance protein MlaD [K02067]
mlaE (CYG50_19880): lipid asymmetry maintenance ABC transporter permease subunit MlaE [K02066]
mlaB (CYG50_19895): lipid asymmetry maintenance protein MlaB [K07122]
mlaF (CYG50_19875): phospholipid ABC transporter ATP-binding protein MlaF [K02065]
CYG50_11335: ABC transporter substrate-binding protein [K10439]
rbsB (CYG50_15895): ribose ABC transporter substrate-binding protein RbsB [K10439]
CYG50_11345: ribose ABC transporter permease [K10440]
rbsC (CYG50_15900): ribose ABC transporter permease [K10440]
CYG50_11340: sugar ABC transporter ATP-binding protein [K10441; EC 7.5.2.7]
rbsA (CYG50_15905): ribose ABC transporter ATP-binding protein RbsA [K10441; EC 7.5.2.7]
rbsD (CYG50_15910): D-ribose pyranase [K06726; EC 5.4.99.62]
pstS (CYG50_14900): phosphate ABC transporter substrate-binding protein PstS [K02040]
pstC (CYG50_14895): phosphate ABC transporter permease PstC [K02037]
pstA (CYG50_14890): phosphate ABC transporter permease PstA [K02038]
pstB (CYG50_14885): phosphate ABC transporter ATP-binding protein PstB [K02036; EC 7.3.2.1]
CYG50_09680: arginine ABC transporter substrate-binding protein [K09997]
artM (CYG50_09690): arginine ABC transporter permease ArtM [K09998]
artQ (CYG50_09685): arginine ABC transporter permease ArtQ [K09999]
artP (CYG50_09675): arginine ABC transporter ATP-binding protein ArtP [K10000; EC 7.4.2.1]
CYG50_10540: amino acid ABC transporter substrate-binding protein [K10001]
gltK (CYG50_10550): glutamate/aspartate ABC transporter permease GltK [K10002]
CYG50_10545: amino acid ABC transporter permease [K10003]
CYG50_10555: amino acid ABC transporter ATP-binding protein [K10004; EC 7.4.2.1]
CYG50_19580: branched-chain amino acid ABC transporter substrate-binding protein [K01999]
livH (CYG50_19585): high-affinity branched-chain amino acid ABC transporter permease LivH [K01997]
CYG50_19590: high-affinity branched-chain amino acid ABC transporter permease LivM [K01998]
CYG50_19595: ABC transporter ATP-binding protein [K01995]
livF (CYG50_19600): high-affinity branched-chain amino acid ABC transporter ATP-binding protein LivF [K01996]
CYG50_02365: methionine ABC transporter substrate-binding protein [K02073]
CYG50_20905: MetQ/NlpA family lipoprotein [K02073]
CYG50_02345: ABC transporter permease [K02072]
metI (CYG50_20910): methionine ABC transporter permease MetI [K02072]
CYG50_02350: ATP-binding cassette domain-containing protein [K02071]
metN (CYG50_20915): methionine ABC transporter ATP-binding protein MetN [K02071]
CYG50_04755: oligopeptide ABC transporter substrate-binding protein OppA [K15580]
oppA (CYG50_04760): oligopeptide ABC transporter substrate-binding protein OppA [K15580]
oppB (CYG50_04765): oligopeptide ABC transporter permease OppB [K15581]
oppC (CYG50_04770): oligopeptide ABC transporter permease OppC [K15582]
CYG50_04775: ABC transporter ATP-binding protein [K15583]
CYG50_04780: ABC transporter ATP-binding protein [K10823]
CYG50_14605: ABC transporter substrate-binding protein [K12368]
dppB (CYG50_14600): dipeptide ABC transporter permease DppB [K12369]
dppC (CYG50_14595): dipeptide ABC transporter permease DppC [K12370]
dppD (CYG50_14590): dipeptide ABC transporter ATP-binding protein [K12371]
CYG50_14585: ABC transporter ATP-binding protein [K12372]
sapA (CYG50_07285): peptide ABC transporter substrate-binding protein SapA [K19226]
sapB (CYG50_07290): peptide ABC transporter permease SapB [K19227]
sapC (CYG50_07295): peptide ABC transporter permease SapC [K19228]
sapD (CYG50_07300): peptide ABC transporter ATP-binding protein SapD [K19229]
sapF (CYG50_07305): peptide ABC transporter ATP-binding protein SapF [K19230]
btuF (CYG50_21410): vitamin B12 ABC transporter substrate-binding protein BtuF [K06858]
btuC (CYG50_07570): vitamin B12 ABC transporter permease BtuC [K06073]
CYG50_07565: ATP-binding cassette domain-containing protein [K06074; EC 7.6.2.8]
znuA (CYG50_06375): zinc ABC transporter substrate-binding protein ZnuA [K09815]
znuB (CYG50_06385): zinc ABC transporter permease subunit ZnuB [K09816]
znuC (CYG50_06380): zinc ABC transporter ATP-binding protein ZnuC [K09817; EC 7.2.2.20]
CYG50_07870: metal ABC transporter substrate-binding protein [K11604]
CYG50_07880: metal ABC transporter permease [K11605]
CYG50_07885: metal ABC transporter permease [K11606]
CYG50_07875: manganese/iron ABC transporter ATP-binding protein [K11607]
CYG50_03975: energy-coupling factor transporter transmembrane protein EcfT [K16785]
CYG50_03970: ABC transporter ATP-binding protein [K16786; EC 7.-.-.-]
CYG50_03965: ATP-binding cassette domain-containing protein [K16787; EC 7.-.-.-]
lolC (CYG50_03315): lipoprotein-releasing ABC transporter permease subunit LolC [K09808]
lolE (CYG50_03325): lipoprotein-releasing ABC transporter permease subunit LolE [K09808]
lolD (CYG50_03320): lipoprotein-releasing ABC transporter ATP-binding protein LolD [K09810; EC 7.6.2.-]
ccmD (CYG50_22240): heme exporter protein CcmD [K02196]
CYG50_22235: heme ABC transporter permease [K02195]
ccmB (CYG50_11395): heme exporter protein CcmB [K02194]
ccmA (CYG50_11400): cytochrome c biogenesis heme-transporting ATPase CcmA [K02193; EC 7.6.2.5]
lptF (CYG50_18470): LPS export ABC transporter permease LptF [K07091]
lptG (CYG50_18475): LPS export ABC transporter permease LptG [K11720]
lptB (CYG50_19850): LPS export ABC transporter ATP-binding protein [K06861; EC 7.5.2.5]
ftsX (CYG50_19560): cell division protein FtsX [K09811]
ftsE (CYG50_19555): cell division ATP-binding protein FtsE [K09812]
msbA (CYG50_09395): lipid A ABC transporter ATP-binding protein/permease MsbA [K11085; EC 7.5.2.6]
CYG50_11820: SmdA family multidrug ABC transporter permease/ATP-binding protein [K18889]
CYG50_11815: SmdB family multidrug efflux ABC transporter permease/ATP-binding protein [K18890]
CYG50_12800: ABC transporter ATP-binding protein [K18893]
CYG50_13815: ATP-binding cassette domain-containing protein [K12541]
cydC (CYG50_09600): cysteine/glutathione ABC transporter ATP-binding protein/permease CydC [K16012]
cydD (CYG50_09595): cysteine/glutathione ABC transporter permease/ATP-binding protein CydD [K16013]
macB (CYG50_09650): macrolide ABC transporter ATP-binding protein/permease MacB [K05685; EC 7.6.2.-]
CYG50_18680: ATP-binding cassette domain-containing protein [K05685; EC 7.6.2.-]
CYG50_12485: ABC transporter ATP-binding protein/permease [K02471]

The pathway described above: ABC transporters - Providencia huaxiensis
KEGG pathway prq02010
Class: Environmental Information Processing > Membrane transport

The ATP-binding cassette (ABC) transporters form one of the largest known protein families, and are widespread in bacteria, archaea, and eukaryotes. They couple ATP hydrolysis to active transport of a wide variety of substrates such as ions, sugars, lipids, sterols, peptides, proteins, and drugs. The structure of a prokaryotic ABC transporter usually consists of three components; typically two integral membrane proteins each having six transmembrane segments, two peripheral proteins that bind and hydrolyze ATP, and a periplasmic (or lipoprotein) substrate-binding protein. Many of the genes for the three components form operons as in fact observed in many bacterial and archaeal genomes. On the other hand, in a typical eukaryotic ABC transporter, the membrane spanning protein and the ATP-binding protein are fused, forming a multi-domain protein with the membrane-spanning domain (MSD) and the nucleotide-binding domain (NBD).
